Arginine and proline metabolism - Setaria viridis (green foxtail)
KEGG pathway svs00330
Organism: Setaria viridis (green foxtail) (Eukaryotes > Plants > Monocots > Grass family)
Genes are placed on KEGG's reference pathway by orthology. The organism may not use every step.
Only part of this genome's gene assignments is listed here.
Class: Metabolism > Amino acid metabolism

Proline metabolism (module M00972, complete in this genome):
Step 1: L-Ornithine <=> L-Glutamate 5-semialdehyde. L-Ornithine + 2-Oxoglutarate <=> L-Glutamate 5-semialdehyde + L-Glutamate (R00667, EC 2.6.1.13). Catalysed by ornithine--oxo-acid transaminase: 117840054.
Step 2: L-Glutamate 5-semialdehyde <=> (S)-1-Pyrroline-5-carboxylate. L-Glutamate 5-semialdehyde <=> (S)-1-Pyrroline-5-carboxylate + H2O (R03314). Non-enzymatic.
Step 3: (S)-1-Pyrroline-5-carboxylate <=> L-Proline. L-Proline + NAD+ <=> (S)-1-Pyrroline-5-carboxylate + NADH + H+ (R01248, EC 1.5.1.2). Catalysed by pyrroline-5-carboxylate reductase: 117856701. Alternatively: L-Proline + NADP+ <=> (S)-1-Pyrroline-5-carboxylate + NADPH + H+ (R01251, EC 1.5.1.2). Catalysed by pyrroline-5-carboxylate reductase: 117856701.
Step 4: L-Proline => (S)-1-Pyrroline-5-carboxylate. L-Proline + Quinone <=> (S)-1-Pyrroline-5-carboxylate + Hydroquinone (R01253, EC 1.5.5.2). Catalysed by proline dehydrogenase: 117840454.

Polyamine biosynthesis, arginine => ornithine => putrescine (module M00134, complete in this genome):
Step 1: L-Arginine => L-Ornithine. L-Arginine + H2O <=> L-Ornithine + Urea (R00551, EC 3.5.3.1). Catalysed by arginase: 117865314.
Step 2: L-Ornithine => Putrescine. L-Ornithine <=> Putrescine + CO2 (R00670, EC 4.1.1.17). Catalysed by ornithine decarboxylase: 117843880, 117845657.

Polyamine biosynthesis, arginine => agmatine => putrescine => spermidine (module M00133, partly present):
Step 1: L-Arginine => Agmatine. Reaction R00566.
Step 2: Agmatine => Putrescine. Reaction R01157.
Step 3: New starting compound: S-Adenosyl-L-methionine => S-Adenosylmethioninamine. S-Adenosyl-L-methionine + H+ <=> S-Adenosylmethioninamine + CO2 (R00178, EC 4.1.1.50). Catalysed by S-adenosylmethionine decarboxylase: 117861405.
Step 4: S-Adenosylmethioninamine + Putrescine => Spermidine. S-Adenosylmethioninamine + Putrescine <=> 5'-Methylthioadenosine + Spermidine (R01920, EC 2.5.1.16). Catalysed by spermidine synthase: 117843115, 117853865, 117859962.

Further reactions:
N4-Acetylaminobutanal => 4-Acetamidobutanoate. N4-Acetylaminobutanal + NAD+ + H2O <=> 4-Acetamidobutanoate + NADH + H+ (R05050, EC 1.2.1.3). Catalysed by aldehyde dehydrogenase (NAD+): 117833433, 117836625, 117852750, 117863077, 117864406, 117865001; aldehyde dehydrogenase family 7 member A1: 117843352.
L-Glutamate 5-semialdehyde => L-Glutamate. L-Glutamate 5-semialdehyde + NADP+ + H2O <=> L-Glutamate + NADPH + H+ (R13148, EC 1.2.1.88). Catalysed by 1-pyrroline-5-carboxylate dehydrogenase: 117850331.
4-Guanidinobutanamide => 4-Guanidinobutanoate. 4-Guanidinobutanamide + H2O <=> 4-Guanidinobutanoate + Ammonia (R03180, EC 3.5.1.4). Catalysed by amidase: 117835711, 117843642, 117856656.
Agmatine => N-Carbamoylputrescine. Agmatine + H2O <=> N-Carbamoylputrescine + Ammonia (R01416, EC 3.5.3.12). Catalysed by agmatine deiminase: 117863856.
N-Carbamoylputrescine => Putrescine. N-Carbamoylputrescine + H2O <=> Putrescine + CO2 + Ammonia (R01152, EC 3.5.1.53). Catalysed by N-carbamoylputrescine amidase: 117852825.
4-Aminobutyraldehyde => 4-Aminobutanoate. 4-Aminobutyraldehyde + NADP+ + H2O <=> 4-Aminobutanoate + NADPH + H+ (R01986, EC 1.2.1.3). Catalysed by aldehyde dehydrogenase (NAD+): 117833433, 117836625, 117852750, 117863077, 117864406, 117865001; aldehyde dehydrogenase family 7 member A1: 117843352.
4-Aminobutyraldehyde => 4-Aminobutanoate. 4-Aminobutyraldehyde + NAD+ + H2O <=> 4-Aminobutanoate + NADH + H+ (R02549, EC 1.2.1.3). Catalysed by aldehyde dehydrogenase (NAD+): 117833433, 117836625, 117852750, 117863077, 117864406, 117865001; aldehyde dehydrogenase family 7 member A1: 117843352.
Spermidine => 4-Aminobutyraldehyde. Spermidine + Oxygen + H2O <=> 1,3-Diaminopropane + 4-Aminobutyraldehyde + Hydrogen peroxide (R01914, EC 1.5.3.14). Catalysed by polyamine oxidase: 117838584, 117847257.
Spermine => Spermidine. Spermine + Oxygen + H2O <=> Spermidine + 3-Aminopropanal + Hydrogen peroxide (R09076, EC 1.5.3.16). Catalysed by spermine oxidase: 117855848; polyamine oxidase: 117838584, 117847257.
L-Glutamate 5-semialdehyde => L-Glutamate. L-Glutamate 5-semialdehyde + NAD+ + H2O <=> L-Glutamate + NADH + H+ (R00245, EC 1.2.1.88). Catalysed by 1-pyrroline-5-carboxylate dehydrogenase: 117850331.
(S)-1-Pyrroline-5-carboxylate => L-Glutamate. (S)-1-Pyrroline-5-carboxylate + NAD+ + 2 H2O <=> L-Glutamate + NADH + H+ (R00707, EC 1.2.1.88). Catalysed by 1-pyrroline-5-carboxylate dehydrogenase: 117850331.
L-1-Pyrroline-3-hydroxy-5-carboxylate => Hydroxyproline. Hydroxyproline + NAD+ <=> L-1-Pyrroline-3-hydroxy-5-carboxylate + NADH + H+ (R03291, EC 1.5.1.2). Catalysed by pyrroline-5-carboxylate reductase: 117856701.
L-1-Pyrroline-3-hydroxy-5-carboxylate => Hydroxyproline. Hydroxyproline + NADP+ <=> L-1-Pyrroline-3-hydroxy-5-carboxylate + NADPH + H+ (R03293, EC 1.5.1.2). Catalysed by pyrroline-5-carboxylate reductase: 117856701.
L-4-Hydroxyglutamate semialdehyde => L-erythro-4-Hydroxyglutamate. L-erythro-4-Hydroxyglutamate + NADH + H+ <=> L-4-Hydroxyglutamate semialdehyde + NAD+ + H2O (R05051, EC 1.2.1.88). Catalysed by 1-pyrroline-5-carboxylate dehydrogenase: 117850331.
L-erythro-4-Hydroxyglutamate => (4R)-4-Hydroxy-2-oxoglutarate. L-erythro-4-Hydroxyglutamate + 2-Oxoglutarate <=> (4R)-4-Hydroxy-2-oxoglutarate + L-Glutamate (R05052, EC 2.6.1.1). Catalysed by aspartate aminotransferase, chloroplastic: 117841403; aspartate aminotransferase, cytoplasmic: 117856971; aspartate aminotransferase, mitochondrial: 117852372, 117853026.
L-1-Pyrroline-3-hydroxy-5-carboxylate => L-erythro-4-Hydroxyglutamate. L-1-Pyrroline-3-hydroxy-5-carboxylate + NAD+ + 2 H2O <=> L-erythro-4-Hydroxyglutamate + NADH + H+ (R04444, EC 1.2.1.88). Catalysed by 1-pyrroline-5-carboxylate dehydrogenase: 117850331.
L-1-Pyrroline-3-hydroxy-5-carboxylate => L-erythro-4-Hydroxyglutamate. L-1-Pyrroline-3-hydroxy-5-carboxylate + NADP+ + 2 H2O <=> L-erythro-4-Hydroxyglutamate + NADPH + H+ (R04445, EC 1.2.1.88). Catalysed by 1-pyrroline-5-carboxylate dehydrogenase: 117850331.
Peptide => L-Proline. Peptide + H2O <=> L-Proline + Peptide (R00135, EC 3.4.11.5). Catalysed by proline iminopeptidase: 117849919.

Modules complete in this genome:
Polyamine biosynthesis, arginine => ornithine => putrescine (M00134)
Proline biosynthesis, glutamate => proline (M00015)
Proline degradation, proline => glutamate (M00970)
Proline metabolism (M00972)
